UDP-N-acetyl-alpha-D-glucosamine biosynthesis in Bacillus zhangzhouensis

Class: Nucleotide-sugar biosynthesis. Proteins placed by automatic annotation (unreviewed entries).

Sub-pathway: UDP-N-acetyl-alpha-D-glucosamine from N-acetyl-alpha-D-glucosamine 1-phosphate
Step 1 of 1: UDP-N-acetylglucosamine diphosphorylase (EC 2.7.7.23); glucosamine-1-phosphate N-acetyltransferase (EC 2.3.1.157). Genes: glmU (BA70_10125, A0A081L7H3)
  N-acetyl-alpha-D-glucosamine 1-phosphate + UTP + H(+) = UDP-N-acetyl-alpha-D-glucosamine + diphosphate [RHEA:13509]
  alpha-D-glucosamine 1-phosphate + acetyl-CoA = N-acetyl-alpha-D-glucosamine 1-phosphate + CoA + H(+) [RHEA:13725]
